7-cyano-7-deazaguanine biosynthesis in Alcanivorax nanhaiticus

Class: Purine metabolism. Proteins placed by automatic annotation (unreviewed entries).

Member: 6-carboxytetrahydropterin synthase (EC 4.1.2.50). Genes: Y5S_02307 (A0A095SIZ6)
  7,8-dihydroneopterin 3'-triphosphate + H2O = 6-carboxy-5,6,7,8-tetrahydropterin + triphosphate + acetaldehyde + 2 H(+) [RHEA:27966]
Member: 7-carboxy-7-deazaguanine synthase (EC 4.3.99.3). Genes: queE (Y5S_01166, A0A095TSB7)
  6-carboxy-5,6,7,8-tetrahydropterin + H(+) = 7-carboxy-7-carbaguanine + NH4(+) [RHEA:27974]
Member: 7-cyano-7-deazaguanine synthase (EC 6.3.4.20). Genes: queC (Y5S_01165, A0A095SL17)
  7-carboxy-7-carbaguanine + NH4(+) + 2 ATP = 7-cyano-7-carbaguanine + 2 AMP + 2 diphosphate + 2 H(+) [RHEA:27982]
